Diterpenoid biosynthesis in Arabidopsis lyrata subsp. lyrata
Subsystem of Path2Models BMID000000141464, a genome-scale metabolic model of Arabidopsis lyrata subsp. lyrata. It holds 20 reactions and 16 genes.
The model assigns no subsystems; reactions are grouped by the KEGG pathway of their KEGG reaction, so a group may be only a fragment of its pathway. Arrows are two-way because the pipeline did not curate directions.

reaction | equation | compartment | EC | gene rule | PMID
ent-Copalyl-diphosphate lyase | Geranylgeranyl diphosphate ⇌ ent-copalyl diphosphate | intracellular | 5.5.1.13 | LOC9310964 | -
ent-Copalyl-diphosphate diphosphate-lyase | diphosphate(3-) + ent-kaurene ⇌ ent-copalyl diphosphate | intracellular | 4.2.3.19 | LOC9323851 | -
(gibberellin-1),2-oxoglutarate:oxygen oxidoreductase (2beta-hydroxylating) | CO(2) + succinate(2-) + GA29 ⇌ gibberellin A20(1-) + 2-oxoglutarate + dioxygen | intracellular | 1.14.11.-, 1.14.11.13 | LOC9330149 or LOC9323802 or LOC9329658 or LOC9315569 or LOC9319118 or LOC9325464 | -
(gibberellin-44),2-oxoglutarate:oxygen oxidoreductase | CO(2) + gibberellin A20(1-) ⇌ gibberellin A19(2-) | intracellular | 1.14.11.12 | LOC9307327 or LOC9305743 or LOC9300210 | -
(Gibberellin-44),2-oxoglutarate:oxygen oxidoreductase | CO(2) + H2O + gibberellin A19(2-) + succinate(2-) ⇌ 2-oxoglutarate + GA44 (open lactone form) + dioxygen | intracellular | 1.14.11.12 | LOC9307327 or LOC9305743 or LOC9300210 | -
(gibberellin-44),2-oxoglutarate:oxygen oxidoreductase | CO(2) + succinate(2-) + GA44 (open lactone form) ⇌ 2-oxoglutarate + GA53 + dioxygen | intracellular | 1.14.11.-, 1.14.11.12 | LOC9307327 or LOC9305743 or LOC9300210 | -
(gibberellin-44),2-oxoglutarate:oxygen oxidoreductase | CO(2) + H2O + succinate(2-) + GA24 ⇌ 2-oxoglutarate + GA15 (open lactone form) + dioxygen | intracellular | 1.14.11.-, 1.14.11.12 | LOC9307327 or LOC9305743 or LOC9300210 | -
(gibberellin-44),2-oxoglutarate:oxygen oxidoreductase | CO(2) + succinate(2-) + GA15 (open lactone form) ⇌ 2-oxoglutarate + gibberellin A12(2-) + dioxygen | intracellular | 1.14.11.12 | LOC9307327 or LOC9305743 or LOC9300210 | -
ent-Kaur-16-en-19-oate,NADPH:oxygen oxidoreductase (hydroxylating) | H2O + gibberellin A12(2-) + NADP(+) ⇌ gibberellin A12 aldehyde(1-) + dioxygen + NADPH | intracellular | 1.14.13.79 | LOC9328332 or LOC9315456 | -
ent-Kaur-16-en-19-oate,NADPH:oxygen oxidoreductase (hydroxylating) | H(+) + ent-7alpha-hydroxykaur-16-en-19-oate + dioxygen + NADPH ⇌ gibberellin A12 aldehyde(1-) + 2 H2O + NADP(+) | intracellular | 1.14.13.79 | LOC9328332 or LOC9315456 | -
ent-kaur-16-ene,NADPH:oxygen oxidoreductase (hydroxylating) | H2O + ent-kaur-16-en-19-ol + NADP(+) ⇌ H(+) + ent-kaurene + dioxygen + NADPH | intracellular | 1.14.13.78 | ARALYDRAFT_910656 | -
ent-Kaur-16-ene,NADPH:oxygen oxidoreductase (hydroxylating) | 2 H2O + ent-kaur-16-en-19-al + NADP(+) ⇌ H(+) + ent-kaur-16-en-19-ol + dioxygen + NADPH | intracellular | 1.14.13.78 | ARALYDRAFT_910656 | -
ent-Kaur-16-ene,NADPH:oxygen oxidoreductase (hydroxylating) | H2O + NADP(+) + ent-kaur-16-en-19-oate ⇌ ent-kaur-16-en-19-al + dioxygen + NADPH | intracellular | 1.14.13.78 | ARALYDRAFT_910656 | -
ent-Kaur-16-en-19-oate,NADPH:oxygen oxidoreductase (hydroxylating) | H(+) + dioxygen + NADPH + ent-kaur-16-en-19-oate ⇌ ent-7alpha-hydroxykaur-16-en-19-oate + H2O + NADP(+) | intracellular | 1.14.13.79 | LOC9328332 or LOC9315456 | -
ent-Kaur-16-en-19-oate,NADPH:oxygen oxidoreductase (hydroxylating) | H(+) + ent-7alpha-hydroxykaur-16-en-19-oate + dioxygen + NADPH ⇌ ent-6α, 7α-dihydroxykaur-16-en-19-oate + H2O + NADP(+) | intracellular | 1.14.13.79 | LOC9328332 or LOC9315456 | -
(Gibberellin-1),2-oxoglutarate:oxygen oxidoreductase (2beta-hydroxylating) | CO(2) + succinate(2-) + gibberellin A8 ⇌ gibberellin A1(1-) + 2-oxoglutarate + dioxygen | intracellular | 1.14.11.13 | LOC9330149 or LOC9323802 or LOC9329658 or LOC9315569 or LOC9319118 or LOC9325464 | -
(gibberellin-1),2-oxoglutarate:oxygen oxidoreductase (2beta-hydroxylating) | CO(2) + succinate(2-) + GA51 ⇌ 2-oxoglutarate + gibberellin A9 + dioxygen | intracellular | 1.14.11.-, 1.14.11.13 | LOC9330149 or LOC9323802 or LOC9329658 or LOC9315569 or LOC9319118 or LOC9325464 | -
(gibberellin-44),2-oxoglutarate:oxygen oxidoreductase | CO(2) + gibberellin A9 ⇌ GA24 | intracellular | 1.14.11.12 | LOC9307327 or LOC9305743 or LOC9300210 | -
(gibberellin-20),2-oxoglutarate:oxygen oxidoreductase (3beta-hydroxylating) | CO(2) + gibberellin A4 + succinate(2-) ⇌ 2-oxoglutarate + gibberellin A9 + dioxygen | intracellular | 1.14.11.-, 1.14.11.15 | LOC9326172 or LOC9323899 | -
(gibberellin-1),2-oxoglutarate:oxygen oxidoreductase (2beta-hydroxylating) | CO(2) + succinate(2-) + GA34 ⇌ gibberellin A4 + 2-oxoglutarate + dioxygen | intracellular | 1.14.11.-, 1.14.11.13 | LOC9330149 or LOC9323802 or LOC9329658 or LOC9315569 or LOC9319118 or LOC9325464 | -